Organism: Oryza meyeriana var. granulata. Proteins placed by automatic annotation (unreviewed entries).

Sub-pathway: agmatine from L-arginine
Step 1 of 1: arginine decarboxylase (EC 4.1.1.19). Genes: E2562_016201 (A0A6G1CQH5)
  L-arginine + H(+) = agmatine + CO2 [RHEA:17641]

Pathway: agmatine biosynthesis (amine and polyamine biosynthesis) in Oryza meyeriana var. granulata.
